superpathway of purine nucleotides de novo biosynthesis I

Organism: Sorghum bicolor
Source: SorghumBicolorCyc table of 20230103 (computationally predicted pathway/genome database)

Identifier: PWY-841
Synonyms: purine biosynthesis 2
Pathway class: Purine Nucleotide De Novo Biosynthesis
Sub-pathways: guanosine deoxyribonucleotides de novo biosynthesis I; guanosine ribonucleotides de novo biosynthesis; adenosine ribonucleotides de novo biosynthesis; adenosine deoxyribonucleotides de novo biosynthesis; inosine-5'-phosphate biosynthesis II; 5-aminoimidazole ribonucleotide biosynthesis I
Linked pathways: glycine -> glycine biosynthesis I
Evidence in the reference record: computational

Summary (from the reference record of this pathway):
Purine nucleotides participate in many aspects of cellular metabolism including the structure of DNA and RNA, serving as enzyme cofactors, functioning in cellular signaling, acting as phosphate group donors, and generating cellular energy. Maintenance of the proper balance of intracellular pools of these nucleotides is critical to normal function. This occurs through a combination of de novo biosynthesis and salvage pathways for pre-existing purine bases, nucleosides and nucleotides. The de novo biosynthetic pathway for purine nucleotides is highly conserved among organisms, but its regulation and the organization of the genes encoding the enzymes vary. This fourteen step pathway contains ten steps that branch at IMP to form AMP and GMP, each in two steps. Regulation of the pathway has been well studied in microbes such as Escherichia coli, Bacillus subtilis and Saccharomyces cerevisiae, but little is known about its regulation in higher eukaryotes (metazoa and plants [PMID 8938402]). The pathway appears to vary in archaea [PMID 9150241]. Some organisms, such as the mycoplasmas, do not biosynthesize purine and pyrimidine bases de novo and must rely on salvage pathways [PMID 11737647]. In Saccharomyces cerevisiae regulation of the pathway occurs at both the enzyme level as shown in this pathway, and at the genetic level. For example, at the genetic level positive-acting regulatory proteins Bas1 and Pho2 and biosynthetic intermediates 5'-phosphoribosyl-4-(N-succinocarboxamide)-5-aminoimidazole and/or 5-amino-1-(5-phospho-D-ribosyl)imidazole-4-carboxamide are required to derepress ADE gene expression. Reviewed in [PMID 17052198] and [PMID 1574589].

Steps:
[5-aminoimidazole ribonucleotide biosynthesis I]
1. 5-phospho-α-D-ribose 1-diphosphate + L-glutamine + H2O => 5-phospho-β-D-ribosylamine + diphosphate + L-glutamate (EC 2.4.2.14; PRPPAMIDOTRANS-RXN)
   enzyme: amidophosphoribosyltransferase, encoded by Sobic.003G372400, Sobic.009G148700
2. 5-phospho-β-D-ribosylamine + ATP + glycine => H+ + ADP + phosphate + N1-(5-phospho-β-D-ribosyl)glycinamide (EC 6.3.4.13; GLYRIBONUCSYN-RXN)
   enzyme: phosphoribosylamine—glycine ligase, encoded by Sobic.009G214200, Sobic.005G090900, Sobic.008G070350, Sobic.008G069500
3. an N10-formyltetrahydrofolate + N1-(5-phospho-β-D-ribosyl)glycinamide => a tetrahydrofolate + N2-formyl-N1-(5-phospho-β-D-ribosyl)glycinamide + H+ (EC 2.1.2.2; GART-RXN)
   enzyme: phosphoribosylglycinamide formyltransferase, encoded by Sobic.006G083100
4. ATP + N2-formyl-N1-(5-phospho-β-D-ribosyl)glycinamide + L-glutamine + H2O => H+ + L-glutamate + ADP + phosphate + 2-(formamido)-N1-(5-phospho-β-D-ribosyl)acetamidine (EC 6.3.5.3; FGAMSYN-RXN)
   enzyme: phosphoribosylformylglycinamide synthetase, encoded by Sobic.001G114400, Sobic.006G247900
5. ATP + 2-(formamido)-N1-(5-phospho-β-D-ribosyl)acetamidine => H+ + ADP + phosphate + 5-amino-1-(5-phospho-β-D-ribosyl)imidazole (EC 6.3.3.1; AIRS-RXN)
   enzyme: phosphoribosylformylglycinamide cyclo-ligase, encoded by Sobic.009G012300, Sobic.009G072000
[inosine-5'-phosphate biosynthesis II]
6. 5-amino-1-(5-phospho-β-D-ribosyl)imidazole + CO2 <=> 2 H+ + 5-amino-1-(5-phospho-D-ribosyl)imidazole-4-carboxylate (EC 4.1.1.21; AIRCARBOXY-RXN)
   enzyme: phosphoribosylaminoimidazole carboxylase, encoded by Sobic.003G028600
7. ATP + 5-amino-1-(5-phospho-D-ribosyl)imidazole-4-carboxylate + L-aspartate => H+ + ADP + phosphate + 5'-phosphoribosyl-4-(N-succinocarboxamide)-5-aminoimidazole (EC 6.3.2.6; SAICARSYN-RXN)
   enzyme: phosphoribosylaminoimidazole-succinocarboxamide synthase, encoded by Sobic.002G231500
8. 5'-phosphoribosyl-4-(N-succinocarboxamide)-5-aminoimidazole => fumarate + 5-amino-1-(5-phospho-D-ribosyl)imidazole-4-carboxamide (EC 4.3.2.2; AICARSYN-RXN)
   enzyme: 5'-phosphoribosyl-4-(N-succinocarboxamide)-5-aminoimidazole lyase, encoded by Sobic.001G392500, Sobic.006G157000
9. an N10-formyltetrahydrofolate + 5-amino-1-(5-phospho-D-ribosyl)imidazole-4-carboxamide => a tetrahydrofolate + 5-formamido-1-(5-phospho-D-ribosyl)-imidazole-4-carboxamide (EC 2.1.2.3; AICARTRANSFORM-RXN)
   enzyme: AICAR transformylase, encoded by Sobic.007G075200, Sobic.006G213400
10. 5-formamido-1-(5-phospho-D-ribosyl)-imidazole-4-carboxamide => IMP + H2O (EC 3.5.4.10; IMPCYCLOHYDROLASE-RXN)
   enzyme: IMP cyclohydrolase, encoded by Sobic.007G075200, Sobic.006G213400
[guanosine ribonucleotides de novo biosynthesis]
11. IMP + H2O + NAD+ <=> XMP + NADH + H+ (EC 1.1.1.205; IMP-DEHYDROG-RXN)
   enzyme: inosine 5'-monophosphate dehydrogenase, encoded by Sobic.001G069900, Sobic.002G029600
12. XMP + H2O + L-glutamine + ATP => 2 H+ + L-glutamate + GMP + diphosphate + AMP (EC 6.3.5.2; GMP-SYN-GLUT-RXN)
   enzyme: xanthosine-5'-phosphate:L-glutamine amido-ligase (AMP-forming), encoded by Sobic.006G278500
13. ATP + GMP <=> ADP + GDP (EC 2.7.4.8; GUANYL-KIN-RXN)
   enzyme: guanylate kinase, encoded by Sobic.008G112600, Sobic.001G389500
14. ATP + GDP => ADP + GTP (EC 2.7.4.6; GDPKIN-RXN)
   no enzyme is linked to this step in the database
[guanosine deoxyribonucleotides de novo biosynthesis I]
15. GDP + a reduced thioredoxin => dGDP + an oxidized thioredoxin + H2O (EC 1.17.4.1; GDPREDUCT-RXN)
   no enzyme is linked to this step in the database
16. ATP + dGDP => ADP + dGTP (EC 2.7.4.6; DGDPKIN-RXN)
   enzyme: nucleoside-diphosphate kinase, encoded by Sobic.002G306900, Sobic.001G295200, Sobic.004G184500, Sobic.008G091400, Sobic.008G123600, Sobic.009G259200
[adenosine ribonucleotides de novo biosynthesis]
17. L-aspartate + IMP + GTP => adenylosuccinate + phosphate + GDP + 2 H+ (EC 6.3.4.4; ADENYLOSUCCINATE-SYNTHASE-RXN)
   enzyme: adenylosuccinate synthetase, encoded by Sobic.001G486700, Sobic.001G126300
18. adenylosuccinate => AMP + fumarate (EC 4.3.2.2; AMPSYN-RXN)
   enzyme: adenylosuccinate lyase, encoded by Sobic.001G392500, Sobic.006G157000
19. ATP + AMP <=> 2 ADP (EC 2.7.4.3; ADENYL-KIN-RXN)
   enzyme: adenylate kinase, encoded by Sobic.003G233500, Sobic.008G084600, Sobic.008G084100, Sobic.007G009200, Sobic.007G022600, Sobic.007G113600, Sobic.007G021200, Sobic.001G518500, Sobic.006G261300, Sobic.002G116200
[adenosine deoxyribonucleotides de novo biosynthesis]
20. ADP + a reduced thioredoxin => dADP + an oxidized thioredoxin + H2O (EC 1.17.4.1; ADPREDUCT-RXN)
   no enzyme is linked to this step in the database
21. ATP + dADP => ADP + dATP (EC 2.7.4.6; DADPKIN-RXN)
   enzyme: nucleoside-diphosphate kinase, encoded by Sobic.002G306900, Sobic.001G295200, Sobic.004G184500, Sobic.008G091400, Sobic.008G123600, Sobic.009G259200

Genes (40): Sobic.003G372400, Sobic.009G148700, Sobic.009G214200, Sobic.005G090900, Sobic.008G070350, Sobic.008G069500, Sobic.006G083100, Sobic.001G114400, Sobic.006G247900, Sobic.009G012300, Sobic.009G072000, Sobic.003G028600, Sobic.002G231500, Sobic.001G392500, Sobic.006G157000, Sobic.007G075200, Sobic.006G213400, Sobic.001G069900, Sobic.002G029600, Sobic.006G278500, Sobic.008G112600, Sobic.001G389500, Sobic.002G306900, Sobic.001G295200, Sobic.004G184500, Sobic.008G091400, Sobic.008G123600, Sobic.009G259200, Sobic.001G486700, Sobic.001G126300, Sobic.003G233500, Sobic.008G084600, Sobic.008G084100, Sobic.007G009200, Sobic.007G022600, Sobic.007G113600, Sobic.007G021200, Sobic.001G518500, Sobic.006G261300, Sobic.002G116200
